Pathway: beta-Alanine metabolism - Caldicellulosiruptor morganii
KEGG pathway cmor00410
Organism: Caldicellulosiruptor morganii (Prokaryotes > Bacteria > other Bacillota > Caldicellulosiruptor)
Derived from the reference map by orthology, which does not show that the pathway is active here.
Class: Metabolism > Metabolism of other amino acids

Reactions:
- beta-Alanine => Pantothenate. ATP + (R)-Pantoate + beta-Alanine <=> AMP + Diphosphate + Pantothenate (R02473, EC 6.3.2.1). Catalysed by pantoate--beta-alanine ligase: panC (OTK00_001750).
- L-Aspartate => beta-Alanine. L-Aspartate <=> beta-Alanine + CO2 (R00489, EC 4.1.1.11). Catalysed by aspartate 1-decarboxylase: OTK00_001748.
